A KEGG organism pathway
Organism: Prevotella multiformis (Prokaryotes > Bacteria > Bacteroidota > Prevotella)
Projected from a reference pathway through KEGG orthologs, so not all of it need apply to this organism.
Only part of this genome's gene assignments is listed here.

## Reaction sequence 1
Step 1: Glycine + Lipoylprotein <=> [Protein]-S8-aminomethyldihydrolipoyllysine + CO2 (R03425, EC 1.4.4.2). Catalysed by glycine cleavage system P protein (glycine dehydrogenase) subunit 1: gcvPA (J4864_08400); glycine cleavage system P protein (glycine dehydrogenase) subunit 2: gcvPB (J4864_08405).
Step 2: [Protein]-S8-aminomethyldihydrolipoyllysine + Tetrahydrofolate <=> Dihydrolipoylprotein + 5,10-Methylenetetrahydrofolate + Ammonia (R04125, EC 2.1.2.10). Catalysed by glycine cleavage system T protein (aminomethyltransferase): gcvT (J4864_08390).
Step 3: Dihydrolipoylprotein <=> Lipoylprotein. Dihydrolipoylprotein + NAD+ <=> Lipoylprotein + NADH + H+ (R03815, EC 1.8.1.4). Catalysed by dihydrolipoyl dehydrogenase: lpdA (J4864_08410).
Step 4: From the substrate of step 2: Glycine + Tetrahydrofolate => Ammonia + 5,10-Methylenetetrahydrofolate. Glycine + Tetrahydrofolate + NAD+ <=> 5,10-Methylenetetrahydrofolate + Ammonia + CO2 + NADH + H+ (R01221, EC 1.4.1.27). Catalysed by glycine cleavage system P protein (glycine dehydrogenase) subunit 1: gcvPA; glycine cleavage system P protein (glycine dehydrogenase) subunit 2: gcvPB; dihydrolipoyl dehydrogenase: lpdA; glycine cleavage system T protein (aminomethyltransferase): gcvT; glycine cleavage system H protein: gcvH (J4864_08395).

## Further reactions
Enzyme N6-(dihydrolipoyl)lysine <=> Enzyme N6-(lipoyl)lysine. Enzyme N6-(dihydrolipoyl)lysine + NAD+ <=> Enzyme N6-(lipoyl)lysine + NADH + H+ (R07618, EC 1.8.1.4). Catalysed by dihydrolipoyl dehydrogenase: lpdA.

The pathway described above: Lipoic acid metabolism - Prevotella multiformis
KEGG pathway pmuf00785
Class: Metabolism > Metabolism of cofactors and vitamins

## Modules complete in this genome
Glycine cleavage system (M00621)
Pyruvate oxidation, pyruvate => acetyl-CoA (M00307)
